KBase model GCF_000013565.1: beta-Alanine metabolism
Organism: Jannaschia sp. CCS1
5 reactions and 21 genes.
The model file names no subsystems; reactions are grouped by the subsystem or pathway that their identifiers have in BiGG, VMH, KEGG or MetaCyc, so a group may be only a fragment of its pathway.

1. 3-Oxopropanoate:NAD+ oxidoreductase (decarboxylating, CoA-acetylating), EC 1.2.1.18, 1.2.1.27
   NAD + CoA + 3-Oxopropanoate <-> NADH + CO2 + Acetyl-CoA  (cytosol)
   Genes: JANN_RS09705

2. L-Alanine:3-oxopropanoate aminotransferase, EC 2.6.1.18
   L-Alanine + 3-Oxopropanoate <-> Pyruvate + beta-Alanine  (cytosol)
   Genes: JANN_RS14440 and JANN_RS06985 and JANN_RS13730

3. 3-aminopropanal:NAD+ oxidoreductase, EC 1.2.1.-, 1.2.1.19, 1.2.1.3
   NADH + 2 H+ + beta-Alanine <-> H2O + NAD + 3-Aminopropanal  (cytosol)
   Genes: JANN_RS19190 and JANN_RS17780 and JANN_RS19120 and JANN_RS19950 and JANN_RS07935 and JANN_RS21105 and JANN_RS03990 and JANN_RS03935 and JANN_RS20440 and JANN_RS15565

4. (R)-Pantoate:beta-alanine ligase (AMP-forming), EC 6.3.2.1
   ATP + beta-Alanine + Pantoate -> PPi + AMP + 2 H+ + PAN  (cytosol)

5. 3-Hydroxypropionyl-CoA hydro-lyase, EC 4.2.1.116, 4.2.1.17
   3-Hydroxypropanoyl-CoA <-> H2O + Acrylyl-CoA  (cytosol)
   Genes: JANN_RS03375 and JANN_RS12300 and JANN_RS21385 and JANN_RS18995 and JANN_RS06735 and JANN_RS03430 and JANN_RS10910

Genes: JANN_RS09705, JANN_RS14440, JANN_RS06985, JANN_RS13730, JANN_RS03375, JANN_RS12300, JANN_RS21385, JANN_RS18995, JANN_RS06735, JANN_RS03430, JANN_RS10910, JANN_RS19190, JANN_RS17780, JANN_RS19120, JANN_RS19950, JANN_RS07935, JANN_RS21105, JANN_RS03990, JANN_RS03935, JANN_RS20440, JANN_RS15565